# Proteus vulgaris USDA-ARS-USMARC-49741

Carbohydrate-active enzymes of this genome, by CAZy family (locus or protein name [GenBank protein]).
Taxonomy ID: 585
Lineage: cellular organisms; Bacteria; Pseudomonadati; Pseudomonadota; Gammaproteobacteria; Enterobacterales; Morganellaceae; Proteus
Glycoside Hydrolases (GH) in 26 proteins; GlycosylTransferases (GT) in 40 proteins; Polysaccharide Lyases (PL) in 2 proteins; Carbohydrate Esterases (CE) in 3 proteins; Auxiliary Activitys (AA) in 1 proteins; Carbohydrate-Binding Modules (CBM) in 5 proteins

GH1 (1): N1711_10005 (AscB) [UWT98858.1]
GH3 (1): N1711_11120 (NagZ) [UWT99063.1]
GH4 (3): N1711_02955 [UWU00893.1]; N1711_00710 [UWU00465.1]; N1711_15655 [UWT99906.1]
GH8 (1): N1711_00070 [UWU00347.1]
GH13 (1): N1711_01275 [UWU00574.1]
GH23 (4): N1711_05555 (MltF) [UWU01372.1]; N1711_10185 [UWT98892.1]; N1711_13415 (MltC) [UWT99482.1]; N1711_14880 (SltY) [UWT99759.1]
GH23+CBM50+CBM50 (1): N1711_13780 (MltD) [UWT99546.1]
GH24 (2): N1711_10665 [UWT98980.1]; N1711_10915 [UWT99024.1]
GH32 (1): N1711_08895 [UWT98650.1]
GH33 (1): N1711_00835 [UWU00490.1]
GH73 (1): N1711_06710 (FlgJ) [UWU01578.1]
GH102 (1): N1711_03200 (MltA) [UWU00935.1]
GH103 (1): N1711_08555 [UWU01927.1]
GH105 (1): N1711_04420 [UWU01157.1]
GH154 (1): N1711_04355 [UWU01144.1]
GHnc (3): N1711_02140 [UWU00739.1]; N1711_18415 [UWU02110.1]; N1711_11160 (MltG) [UWT99071.1]
GT2 (7): N1711_02450 [UWU00798.1]; N1711_17710 [UWU00274.1]; N1711_00100 (BcsA) [UWU00353.1]; N1711_10105 (ArnC) [UWT98877.1]; N1711_04560 (BcsA) [UWU01184.1]; N1711_17730 [UWU00278.1]; N1711_17835 [UWU00298.1]
GT4 (7): N1711_17820 [UWU00295.1]; N1711_17655 [UWU00263.1]; N1711_17860 [UWU00302.1]; N1711_17825 [UWU00296.1]; N1711_17720 [UWU00276.1]; N1711_17870 [UWU00304.1]; N1711_17855 [UWU02087.1]
GT5 (1): N1711_08975 (GlgA) [UWT98665.1]
GT9 (5): N1711_17800 (RfaC) [UWU00291.1]; N1711_17805 [UWU00292.1]; N1711_07760 [UWU01773.1]; N1711_17815 (RfaQ) [UWU00294.1]; N1711_17795 (RfaF) [UWU00290.1]
GT19 (1): N1711_03365 (LpxB) [UWU00964.1]
GT25 (2): N1711_17665 (fragment) [UWU00265.1]; N1711_17660 (fragment) [UWU00264.1]
GT26 (1): N1711_16985 (RffM) [UWU00147.1]
GT28 (1): N1711_04690 (MurG) [UWU01210.1]
GT30 (1): N1711_17830 (WaaA) [UWU00297.1]
GT35 (1): N1711_08970 (GlgP) [UWT98664.1]
GT51 (4): N1711_15095 (MtgA) [UWT99800.1]; N1711_00395 (MrcA) [UWU00407.1]; N1711_13890 (MrcB) [UWT99567.1]; N1711_05675 (PbpC) [UWU01395.1]
GT56 (1): N1711_16995 [UWU00149.1]
GT83 (2): N1711_13605 (ArnT) [UWT99513.1]; N1711_10090 (ArnT) [UWT98874.1]
GT119 (2): N1711_04685 (FtsW) [UWU01209.1]; N1711_12840 (MrdB) [UWT99383.1]
GT120 (1): N1711_16990 (WzyE) [UWU00148.1]
GT121 (1): N1711_17850 (RfaL) [UWU00301.1]
GT129 (1): N1711_17715 (fragment) [UWU00275.1]
GTnc (1): N1711_17865 [UWU00303.1]
PL8 (2): N1711_04425 [UWU01158.1]; N1711_04430 [UWU01159.1]
CE9 (2): N1711_12670 (NagA) [UWT99356.1]; N1711_04405 (NagA) [UWU01154.1]
CE11 (1): N1711_04720 (LpxC) [UWU02011.1]
AA10 (1): N1711_02205 [UWU00752.1]
CBM48+GH13 (2): N1711_08985 (GlgX) [UWT98667.1]; N1711_08990 (GlgB) [UWT98668.1]
CBM50 (2): N1711_08470 (MepM) [UWU01911.1]; N1711_03565 (NlpD) [UWU00998.1]